One subsystem of Path2Models BMID000000142767, a genome-scale metabolic model of Burkholderia phenoliruptrix BR3459a: 32 reactions and 32 genes.
The model assigns no subsystems; reactions are grouped by the KEGG pathway of their KEGG reaction, so a group may be only a fragment of its pathway. Arrows are two-way because the pipeline did not curate directions.

1. D-mannose 6-phosphate 1,6-phosphomutase, EC 5.4.2.8
   alpha-D-mannose 1-phosphate(2-) <=> D-mannopyranose 6-phosphate(2-)  (intracellular)
   Genes: BUPH_05523

2. D-mannose-6-phosphate aldose-ketose-isomerase, EC 5.3.1.8
   beta-D-fructofuranose 6-phosphate(2-) <=> D-mannopyranose 6-phosphate(2-)  (intracellular)
   Genes: BUPH_01411

3. GDP-L-fucose:NADP+ 4-oxidoreductase (3,5-epimerizing), EC 1.1.1.271
   H(+) + GDP-4-dehydro-6-deoxy-alpha-D-mannose(2-) + NADPH <=> GDP-beta-L-fucose(2-) + NADP(+)  (intracellular)
   Genes: BUPH_04409

4. UDP-N-acetylmuramate:NADP+ oxidoreductase, EC 1.1.1.158
   H(+) + UDP-N-acetyl-3-O-(1-carboxylatovinyl)-alpha-D-glucosamine + NADPH <=> NADP(+) + UDP-N-acetyl-alpha-D-muramate  (intracellular)
   Genes: BUPH_03385

5. CDP-4-dehydro-3,6-dideoxy-D-glucose:NADP+ 3-oxydoreductase, EC 1.17.1.1
   H(+) + CDP-4-dehydro-6-deoxy-D-glucose(2-) + NADPH <=> CDP-4-dehydro-3,6-dideoxy-D-glucose(2-) + H2O + NADP(+)  (intracellular)
   Genes: BUPH_05548

6. CDP-4-dehydro-3,6-dideoxy-D-glucose:NAD+ 3-oxydoreductase, EC 1.17.1.1
   H(+) + NADH(2-) + CDP-4-dehydro-6-deoxy-D-glucose(2-) <=> CDP-4-dehydro-3,6-dideoxy-D-glucose(2-) + H2O + NAD(+)  (intracellular)
   Genes: BUPH_05548

7. UDP-glucose:NAD+ 6-oxidoreductase, EC 1.1.1.22
   H2O + UDP-D-glucose(2-) + 2 NAD(+) <=> 3 H(+) + 2 NADH(2-) + UDP-alpha-D-glucuronate(3-)  (intracellular)
   Genes: BUPH_02174 or BUPH_03200

8. UDP-N-acetylmuramate:NADP+ oxidoreductase, EC 1.1.1.158
   H(+) + NADH(2-) + UDP-N-acetyl-3-O-(1-carboxylatovinyl)-alpha-D-glucosamine <=> UDP-N-acetyl-alpha-D-muramate + NAD(+)  (intracellular)
   Genes: BUPH_03385

9. GDP-mannose 4,6-hydro-lyase (GDP-4-dehydro-6-deoxy-D-mannose-forming), EC 4.2.1.47
   H2O + GDP-4-dehydro-6-deoxy-alpha-D-mannose(2-) <=> GDP-alpha-D-mannose  (intracellular)
   Genes: BUPH_02165 or BUPH_04408

10. UDP-glucose 4-epimerase, EC 5.1.3.2
   UDP-D-glucose(2-) <=> UDP-alpha-D-galactose  (intracellular)
   Genes: BUPH_04591 or BUPH_05527

11. UDP-N-acetyl-D-glucosamine 2-epimerase, EC 3.2.1.-, 3.2.1.183, 5.1.3.14
   H2O + UDP-N-acetyl-alpha-D-glucosamine(2-) <=> H(+) + UDP + N-acetyl-alpha-D-mannosamine  (intracellular)
   Genes: BUPH_01780

12. N-Acetyl-D-glucosamine-6-phosphate amidohydrolase, EC 3.5.1.25
   H2O + N-acetyl-D-glucosamine 6-phosphate <=> acetate + 2-ammonio-2-deoxy-D-glucopyranose 6-phosphate(1-)  (intracellular)
   Genes: BUPH_04181

13. L-glutamine:D-fructose-6-phosphate isomerase (deaminating), EC 2.6.1.16
   L-glutamine zwitterion + beta-D-fructofuranose 6-phosphate(2-) <=> 2-ammonio-2-deoxy-D-glucopyranose 6-phosphate(1-) + L-glutamate  (intracellular)
   Genes: BUPH_03685 or BUPH_04182

14. D-Glucosamine 1-phosphate 1,6-phosphomutase, EC 5.4.2.10, 5.4.2.2
   alpha-D-glucosamine 1-phosphate(1-) <=> 2-ammonio-2-deoxy-D-glucopyranose 6-phosphate(1-)  (intracellular)
   Genes: BUPH_03074

15. D-glucosamine-6-phosphate aminohydrolase (ketol isomerizing), EC 3.5.99.6
   H2O + 2-ammonio-2-deoxy-D-glucopyranose 6-phosphate(1-) <=> NH4(+) + beta-D-fructofuranose 6-phosphate(2-)  (intracellular)
   Genes: BUPH_03685 or BUPH_04182

16. alpha-D-Glucose 6-phosphate ketol-isomerase, EC 5.3.1.9
   beta-D-fructofuranose 6-phosphate(2-) <=> alpha-D-glucose 6-phosphate(2-)  (intracellular)
   Genes: BUPH_02213

17. alpha-D-Glucose 1-phosphate 1,6-phosphomutase, EC 5.4.2.10, 5.4.2.2, 5.4.2.5, 5.4.2.6, 5.4.2.8
   alpha-D-glucose 6-phosphate(2-) <=> alpha-D-glucose 1-phosphate(2-)  (intracellular)
   Genes: BUPH_05523

18. UTP:alpha-D-glucose-1-phosphate uridylyltransferase, EC 2.7.7.9
   H(+) + diphosphate(3-) + UDP-D-glucose(2-) <=> H(+) + UTP (3-) + alpha-D-glucose 1-phosphate(2-)  (intracellular)
   Genes: BUPH_02157 or BUPH_03023 or BUPH_08466

19. CTP:alpha-D-glucose-1-phosphate cytidylyltransferase, EC 2.7.7.33
   H(+) + diphosphate(3-) + CDP-D-glucose(2-) <=> H(+) + CTP(3-) + alpha-D-glucose 1-phosphate(2-)  (intracellular)
   Genes: BUPH_05546

20. ATP:alpha-D-glucose-1-phosphate adenylyltransferase, EC 2.7.7.27
   H(+) + ATP + alpha-D-glucose 1-phosphate(2-) <=> diphosphate(3-) + ADP-D-glucose  (intracellular)
   Genes: BUPH_01809

21. UTP:N-acetyl-alpha-D-glucosamine-1-phosphate uridylyltransferase, EC 2.7.7.23
   H(+) + diphosphate(3-) + UDP-N-acetyl-alpha-D-glucosamine(2-) <=> H(+) + UTP (3-) + N-acetyl-alpha-D-glucosamine 1-phosphate(2-)  (intracellular)
   Genes: BUPH_03686

22. Acetyl-CoA:D-glucosamine-1-phosphate N-acetyltransferase, EC 2.3.1.157
   H(+) + CoA + N-acetyl-alpha-D-glucosamine 1-phosphate(2-) <=> acetyl-CoA(4-) + alpha-D-glucosamine 1-phosphate(1-)  (intracellular)
   Genes: BUPH_03686

23. acetyl-CoA:D-glucosamine-6-phosphate N-acetyltransferase, EC 2.3.1.4
   H(+) + CoA + N-acetyl-D-glucosamine 6-phosphate <=> acetyl-CoA(4-) + 2-ammonio-2-deoxy-D-glucopyranose 6-phosphate(1-)  (intracellular)
   Genes: BUPH_04181

24. ATP:alpha-D-glucose 6-phosphotransferase, EC 2.7.1.1, 2.7.1.2
   H(+) + alpha-D-glucose 6-phosphate(2-) + ADP <=> ATP + alpha-D-glucose  (intracellular)
   Genes: BUPH_05402 or BUPH_01271

25. Polyphosphate:D-glucose 6-phosphotransferase, EC 2.7.1.63
   an oligophosphate + alpha-D-glucose <=> an oligophosphate + alpha-D-glucose 6-phosphate(2-)  (intracellular)
   Genes: BUPH_01271 or BUPH_05402

26. ATP:D-fructose 6-phosphotransferase, EC 2.7.1.1, 2.7.1.4
   H(+) + ADP + beta-D-fructofuranose 6-phosphate(2-) <=> beta-D-fructofuranose + ATP  (intracellular)
   Genes: BUPH_04057 or BUPH_06791

27. UDP-4-deoxy-4-formamido-L-arabinose:undecaprenyl-phosphate 4-deoxy-4-formamido-L-arabinosyltransferase, EC 2.4.2.-, 2.7.8.30, 2.7.8.-
   UDP-4-deoxy-4-formamido-beta-L-arabinose + ditrans,octacis-undecaprenyl phosphate <=> 4-deoxy-4-formamido-alpha-L-arabinopyranosyl di-trans,octa-cis-undecaprenyl phosphate + UDP  (intracellular)
   Genes: BUPH_02308

28. UDP-N-acetyl-D-glucosamine 2-epimerase, EC 5.1.3.14
   UDP-N-acetyl-alpha-D-glucosamine(2-) <=> UDP-N-acetyl-alpha-D-mannosamine  (intracellular)
   Genes: BUPH_01780

29. Phosphoenolpyruvate:UDP-N-acetyl-D-glucosamine 1-carboxyvinyl-transferase, EC 2.5.1.7
   UDP-N-acetyl-alpha-D-glucosamine(2-) + phosphoenolpyruvate <=> UDP-N-acetyl-3-O-(1-carboxylatovinyl)-alpha-D-glucosamine + phosphate  (intracellular)
   Genes: BUPH_06291

30. chitobiose N-acetylglucosaminohydrolase, EC 3.2.1.52
   N,N'-diacetylchitobiose + H2O <=> 2 N-acetyl-D-glucosamine  (intracellular)
   Genes: BUPH_03105

31. Protein-N(pai)-phosphohistidine:sugar N(pai)-phosphotransferase, EC 2.7.1.69
   2 H(+) + N-acetyl-D-glucosamine 6-phosphate + Protein histidine <=> N-acetyl-D-glucosamine + Protein N(pi)-phospho-L-histidine  (intracellular)
   Genes: BUPH_04184

32. CDPglucose 4,6-hydro-lyase, EC 4.2.1.45
   CDP-4-dehydro-6-deoxy-D-glucose(2-) + H2O <=> CDP-D-glucose(2-)  (intracellular)
   Genes: BUPH_05547

Subsystem: Amino sugar and nucleotide sugar metabolism